MapMan bin: Protein modification > targeting peptide maturation > mitochondrion > MPP mitochondrial signal peptidase heterodimer
Species: Glycine max
Database: MapMan bin assignment (PLAZA 5.0)
Identifier: 18.11.2.2
Parent bin: Protein modification > targeting peptide maturation > mitochondrion
Child terms with annotated genes: Protein modification > targeting peptide maturation > mitochondrion > MPP mitochondrial signal peptidase heterodimer > subunit alpha (6); Protein modification > targeting peptide maturation > mitochondrion > MPP mitochondrial signal peptidase heterodimer > subunit beta (3)

Protein modification > targeting peptide maturation > mitochondrion > MPP mitochondrial signal peptidase heterodimer > subunit alpha (6):
- LOC100780666 (mitochondrial-processing peptidase subunit alpha)
- LOC100799274 (mitochondrial-processing peptidase subunit alpha)
- LOC100787769 (mitochondrial-processing peptidase subunit alpha)
- LOC100810996 (mitochondrial-processing peptidase subunit alpha)
- LOC100810990 (mitochondrial-processing peptidase subunit alpha)
- LOC100794691 (mitochondrial-processing peptidase subunit alpha)

Protein modification > targeting peptide maturation > mitochondrion > MPP mitochondrial signal peptidase heterodimer > subunit beta (3):
- LOC100811552 (probable mitochondrial-processing peptidase subunit beta, mitochondrial)
- LOC100800696 (probable mitochondrial-processing peptidase subunit beta, mitochondrial)
- LOC100777553 (probable mitochondrial-processing peptidase subunit beta, mitochondrial)
